Organism: Marinomonas spartinae. Proteins placed by automatic annotation (unreviewed entries).

Sub-pathway: glutaryl-CoA from L-lysine
Step 6 of 6: dihydrolipoyllysine-residue succinyltransferase (EC 2.3.1.61). Genes: sucB_1 (MSP8886_02182, A0A1A8TEB6)
  N(6)-[(R)-dihydrolipoyl]-L-lysyl-[protein] + succinyl-CoA = N(6)-[(R)-S(8)-succinyldihydrolipoyl]-L-lysyl-[protein] + CoA [RHEA:15213]

Pathway: L-lysine degradation via saccharopine pathway (amino-acid degradation) in Marinomonas spartinae.
